# Secondary metabolism > terpenoids > carotenoid biosynthesis > carotenes > zeta-carotene desaturase (ZDS)

Organism: Arabidopsis thaliana
Source: MapMan bin assignment (MapMan store resource 532)

Genes assigned to this bin (1):
- ZDS (zeta-carotene desaturase)

Identifier: 9.1.6.1.4
Parent bin: Secondary metabolism > terpenoids > carotenoid biosynthesis > carotenes
